Malonyl-CoA biosynthesis in Chryseobacterium flavum

Class: Lipid metabolism. Proteins placed by automatic annotation (unreviewed entries).

Sub-pathway: malonyl-CoA from acetyl-CoA
Step 1 of 1: biotin carboxylase (EC 6.3.4.14). Genes: accC (DRF59_11885, A0A3D9CLC1)
  N(6)-biotinyl-L-lysyl-[protein] + hydrogencarbonate + ATP = N(6)-carboxybiotinyl-L-lysyl-[protein] + ADP + phosphate + H(+) [RHEA:13501]
Step 1 of 1: acetyl-CoA carboxytransferase (EC 2.1.3.15). Genes: accD (DRF59_14780, A0A3D9CJ01), accA (DRF59_11945, A0A3D9CLE9)
  N(6)-carboxybiotinyl-L-lysyl-[protein] + acetyl-CoA = N(6)-biotinyl-L-lysyl-[protein] + malonyl-CoA [RHEA:54728]
